Organism: Hyalangium minutum. Proteins placed by automatic annotation (unreviewed entries).

Sub-pathway: L-histidine from 5-phospho-alpha-D-ribose 1-diphosphate
Step 1 of 9: ATP phosphoribosyltransferase (EC 2.4.2.17). Genes: hisG (DB31_6532, A0A085WPE4)
  1-(5-phospho-beta-D-ribosyl)-ATP + diphosphate = 5-phospho-alpha-D-ribose 1-diphosphate + ATP [RHEA:18473]
Step 3 of 9: phosphoribosyl-AMP cyclohydrolase (EC 3.5.4.19); phosphoribosyl-ATP diphosphatase (EC 3.6.1.31). Genes: hisI (DB31_6540, A0A085WPF2)
  1-(5-phospho-beta-D-ribosyl)-5'-AMP + H2O = 1-(5-phospho-beta-D-ribosyl)-5-[(5-phospho-beta-D-ribosylamino)methylideneamino]imidazole-4-carboxamide [RHEA:20049]
  1-(5-phospho-beta-D-ribosyl)-ATP + H2O = 1-(5-phospho-beta-D-ribosyl)-5'-AMP + diphosphate + H(+) [RHEA:22828]
Step 4 of 9: 1-(5-phosphoribosyl)-5-[(5-phosphoribosylamino)methylideneamino]imidazole-4-carboxamide isomerase (EC 5.3.1.16). Genes: hisA (DB31_6536, A0A085WPE8)
  1-(5-phospho-beta-D-ribosyl)-5-[(5-phospho-beta-D-ribosylamino)methylideneamino]imidazole-4-carboxamide = 5-[(5-phospho-1-deoxy-D-ribulos-1-ylimino)methylamino]-1-(5-phospho-beta-D-ribosyl)imidazole-4-carboxamide [RHEA:15469]
Step 5 of 9: imidazole glycerol-phosphate synthase (EC 4.3.2.10). Genes: hisF (DB31_6538, A0A085WPF0)
  5-[(5-phospho-1-deoxy-D-ribulos-1-ylimino)methylamino]-1-(5-phospho-beta-D-ribosyl)imidazole-4-carboxamide + L-glutamine = D-erythro-1-(imidazol-4-yl)glycerol 3-phosphate + 5-amino-1-(5-phospho-beta-D-ribosyl)imidazole-4-carboxamide + L-glutamate + H(+) [RHEA:24793]
Step 5 of 9: imidazole glycerol-phosphate synthase (EC 4.3.2.10); glutaminase (EC 3.5.1.2). Genes: hisH (DB31_6535, A0A085WPE7)
  5-[(5-phospho-1-deoxy-D-ribulos-1-ylimino)methylamino]-1-(5-phospho-beta-D-ribosyl)imidazole-4-carboxamide + L-glutamine = D-erythro-1-(imidazol-4-yl)glycerol 3-phosphate + 5-amino-1-(5-phospho-beta-D-ribosyl)imidazole-4-carboxamide + L-glutamate + H(+) [RHEA:24793]
  L-glutamine + H2O = L-glutamate + NH4(+) [RHEA:15889]
Step 8 of 9: histidinol-phosphatase (EC 3.1.3.15). Genes: DB31_6539 (A0A085WPF1)
  L-histidinol phosphate + H2O = L-histidinol + phosphate [RHEA:14465]
Step 9 of 9: histidinol dehydrogenase (EC 1.1.1.23). Genes: hisD (DB31_6533, A0A085WPE5)
  L-histidinol + 2 NAD(+) + H2O = L-histidine + 2 NADH + 3 H(+) [RHEA:20641]

Not placed at a step:
Other members. Genes: DB31_6537 (A0A085WPE9)

Pathway: L-histidine biosynthesis (amino-acid biosynthesis) in Hyalangium minutum.
